Arginine biosynthesis in Rubripirellula lacrimiformis K22.7

Genome GCF_007741535.1 (Planctomycetota); 12 of 12 orthologous groups present.

- ArgA, N-acetylglutamate synthase (COG1246; EC 2.3.1.1): K227x_RS27885 (WP_145178564.1, 146 aa)
- ArgJ, Glutamate N-acetyltransferase (ornithine transacetylase) (COG1364; EC 2.3.1.1;EC 2.3.1.35): K227x_RS21245 (WP_145172705.1, 397 aa)
- ArgB, N-acetylglutamate kinase (COG0548; EC 2.7.2.8): K227x_RS09175 (WP_145169237.1, 287 aa)
- ArgC, N-acetyl-gamma-glutamylphosphate reductase (COG0002; EC 1.2.1.38): K227x_RS11395 (WP_145169606.1, 339 aa)
- ArgD, Acetylornithine aminotransferase (COG0160; EC 2.6.1.11): K227x_RS23340 (WP_246146124.1, 482 aa), K227x_RS28205 (WP_145175962.1, 509 aa)
- ArgD, Acetylornithine aminotransferase (COG4992; EC 2.6.1.11;EC 2.6.1.17): K227x_RS09165 (WP_246146835.1, 520 aa)
- ArgE, Acetylornithine deacetylase (COG0624; EC 3.5.1.16): K227x_RS00895 (WP_145167635.1, 392 aa), K227x_RS10075 (WP_145169375.1, 460 aa), K227x_RS14840 (WP_145170616.1, 403 aa), K227x_RS28210 (WP_145175965.1, 410 aa), K227x_RS28435 (WP_145178579.1, 411 aa)
- CarA, Carbamoylphosphate synthase small subunit (COG0505; EC 6.3.5.5): K227x_RS18635 (WP_145171854.1, 377 aa)
- CarB, Carbamoylphosphate synthase large subunit (COG0458; EC 6.3.5.5): K227x_RS24320 (WP_145174047.1, 1083 aa)
- ArgF, Ornithine carbamoyltransferase (COG0078; EC 2.1.3.3): K227x_RS09160 (WP_145169234.1, 311 aa)
- ArgG, Argininosuccinate synthase (COG0137; EC 6.3.4.5): K227x_RS04220 (WP_145168214.1, 404 aa)
- ArgH, Argininosuccinate lyase (COG0165; EC 4.3.2.1): K227x_RS28095 (WP_145175913.1, 467 aa)
